FMN biosynthesis in Terrimicrobium sacchariphilum

Class: Cofactor biosynthesis. Proteins placed by automatic annotation (unreviewed entries).

Sub-pathway: FMN from riboflavin (ATP route)
Step 1 of 1: riboflavin kinase (EC 2.7.1.26); FAD synthase (EC 2.7.7.2). Genes: TSACC_3156 (A0A146GBY3)
  riboflavin + ATP = FMN + ADP + H(+) [RHEA:14357]
  FMN + ATP + H(+) = FAD + diphosphate [RHEA:17237]
